Pathway: Thiamine metabolism - Dermacoccus nishinomiyaensis
KEGG pathway dni00730
Organism: Dermacoccus nishinomiyaensis (Prokaryotes > Bacteria > Actinomycetota > Dermacoccus)
The steps and any description are KEGG's general ones. This genome's genes are matched to them by orthology.
Class: Metabolism > Metabolism of cofactors and vitamins

## Thiamine biosynthesis, archaea, AIR (+ NAD+) => TMP/TPP (module M00896, partly present)
Step 1: Glycine + NAD+ => ADP-5-ethyl-4-methylthiazole-2-carboxylate. Reaction R12026. No gene is listed for this step.
Step 2: ADP-5-ethyl-4-methylthiazole-2-carboxylate => 2-(2-Carboxy-4-methylthiazol-5-yl)ethyl phosphate. Reaction R10711. No gene is listed for this step.
Step 3: New starting compound: Aminoimidazole ribotide => 4-Amino-2-methyl-5-(phosphooxymethyl)pyrimidine. Aminoimidazole ribotide + S-Adenosyl-L-methionine <=> 4-Amino-2-methyl-5-(phosphooxymethyl)pyrimidine + 5'-Deoxyadenosine + L-Methionine + Formate + CO (R03472, EC 4.1.99.17). Catalysed by phosphomethylpyrimidine synthase: HX89_07420.
Step 4: 4-Amino-2-methyl-5-(phosphooxymethyl)pyrimidine => 4-Amino-5-hydroxymethyl-2-methylpyrimidine diphosphate. ATP + 4-Amino-2-methyl-5-(phosphooxymethyl)pyrimidine <=> ADP + 4-Amino-5-hydroxymethyl-2-methylpyrimidine diphosphate (R04509, EC 2.7.4.7). Catalysed by hydroxymethylpyrimidine/phosphomethylpyrimidine kinase: HX89_13775.
Step 5: 4-Amino-5-hydroxymethyl-2-methylpyrimidine diphosphate + 2-(2-Carboxy-4-methylthiazol-5-yl)ethyl phosphate => Thiamin monophosphate. Reaction R10712. No gene is listed for this step.
Step 6: Thiamin monophosphate => Thiamin diphosphate. ATP + Thiamin monophosphate <=> ADP + Thiamin diphosphate (R00617, EC 2.7.4.16). Catalysed by thiamine-monophosphate kinase: HX89_09835.

## Thiamine salvage pathway, HMP/HET => TMP (module M00899, partly present)
Step 1: 5-(2-Hydroxyethyl)-4-methylthiazole => 4-Methyl-5-(2-phosphooxyethyl)thiazole. ATP + 5-(2-Hydroxyethyl)-4-methylthiazole <=> ADP + 4-Methyl-5-(2-phosphooxyethyl)thiazole (R04448, EC 2.7.1.50). Catalysed by hydroxyethylthiazole kinase: HX89_13785.
Step 2: New starting compound: 4-Amino-5-hydroxymethyl-2-methylpyrimidine => 4-Amino-2-methyl-5-(phosphooxymethyl)pyrimidine. ATP + 4-Amino-5-hydroxymethyl-2-methylpyrimidine <=> ADP + 4-Amino-2-methyl-5-(phosphooxymethyl)pyrimidine (R03471, EC 2.7.1.49). Catalysed by hydroxymethylpyrimidine/phosphomethylpyrimidine kinase: HX89_13775.
Step 3: 4-Amino-2-methyl-5-(phosphooxymethyl)pyrimidine => 4-Amino-5-hydroxymethyl-2-methylpyrimidine diphosphate. Reaction R04509 (HX89_13775), as in step 4 of module M00896.
Step 4: 4-Amino-5-hydroxymethyl-2-methylpyrimidine diphosphate + 4-Methyl-5-(2-phosphooxyethyl)thiazole => Thiamin monophosphate. Reaction R03223. No gene is listed for this step.

## Further reactions
* Thiamin monophosphate => Thiamine. Thiamin monophosphate + H2O <=> Thiamine + Orthophosphate (R02135, EC 3.1.3.100). Catalysed by ribosome biogenesis GTPase / thiamine phosphate phosphatase: HX89_04615.
* Thiamin diphosphate => Thiamin monophosphate. Thiamin diphosphate + H2O <=> Thiamin monophosphate + Orthophosphate (R00615, EC 3.6.1.-). Catalysed by ribosome biogenesis GTPase / thiamine phosphate phosphatase: HX89_04615.
* Thiamin diphosphate => Thiamin triphosphate. Thiamin diphosphate + ADP <=> Thiamin triphosphate + AMP (R11319, EC 2.7.4.3). Catalysed by adenylate kinase: HX89_03880.
* D-Glyceraldehyde 3-phosphate + Pyruvate => 1-Deoxy-D-xylulose 5-phosphate. Pyruvate + D-Glyceraldehyde 3-phosphate <=> 1-Deoxy-D-xylulose 5-phosphate + CO2 (R05636, EC 2.2.1.7). Catalysed by 1-deoxy-D-xylulose-5-phosphate synthase: HX89_06465.
* [Enzyme]-cysteine + L-Cysteine => [Enzyme]-S-sulfanylcysteine. [Enzyme]-cysteine + L-Cysteine <=> [Enzyme]-S-sulfanylcysteine + L-Alanine (R07460, EC 2.8.1.7). Catalysed by cysteine desulfurase: HX89_05045, HX89_13005.
